A KEGG organism pathway
Organism: Muribaculum gordoncarteri (Prokaryotes > Bacteria > Bacteroidota > Muribaculum)
The steps and any description are KEGG's general ones. This genome's genes are matched to them by orthology.

Genes
- secY (E7746_10095): (GenBank) preprotein translocase subunit SecY [K03076]
- secE (E7746_01485): (GenBank) preprotein translocase subunit SecE [K03073]
- secG (E7746_12635): (GenBank) preprotein translocase subunit SecG [K03075]
- secD (E7746_11805): (GenBank) protein translocase subunit SecD [K12257]
- yajC (E7746_04695): (GenBank) preprotein translocase subunit YajC [K03210]
- yidC (E7746_13810): (GenBank) membrane protein insertase YidC [K03217]
- secA (E7746_03130): (GenBank) preprotein translocase subunit SecA [K03070; EC 7.4.2.8]
- E7746_07835: signal recognition particle protein [K03106; EC 3.6.5.4]
- ftsY (E7746_04635): (GenBank) signal recognition particle-docking protein FtsY [K03110]
- E7746_10395: twin-arginine translocase TatA/TatE family subunit [K03116]
- tatC (E7746_10400): (GenBank) twin-arginine translocase subunit TatC [K03118]
- lepB (E7746_13100): (GenBank) signal peptidase I [K03100; EC 3.4.21.89]
- E7746_05595: lipoprotein signal peptidase [K03101; EC 3.4.23.36]

The pathway described above: Protein export - Muribaculum gordoncarteri
KEGG pathway mgod03060
Class: Genetic Information Processing > Folding, sorting and degradation
